# Protein homeostasis > ubiquitin-proteasome system > ubiquitin-fold protein conjugation > ubiquitin conjugation (ubiquitylation) > polyubiquitination > Ubc13-Uev1 conjugating E2 complex > component Uev1

Organism: Lactuca sativa
Source: MapMan bin assignment (PLAZA 5.0)

Genes assigned to this bin (4):
Lsat_1_v5_gn_1_57321, Lsat_1_v5_gn_6_35261, Lsat_1_v5_gn_4_171261, Lsat_1_v5_gn_3_53341

Identifier: 19.2.2.1.5.1.2
Parent bin: Protein homeostasis > ubiquitin-proteasome system > ubiquitin-fold protein conjugation > ubiquitin conjugation (ubiquitylation) > polyubiquitination > Ubc13-Uev1 conjugating E2 complex
